phaeogem Laminaria digitata MALE: PWY-8142
Organism: Laminaria digitata
3 reactions and 13 genes.

1. myo-Inositol:oxygen oxidoreductase (MYO-INOSITOL-OXYGENASE-RXN)
   dioxygen + myo-inositol => aldehydo-D-glucuronate + H2O + H+  (cytosol)
   Genes: L_digitata_M_contig29775_2_1 and L_digitata_M_contig2470_2_1

2. L-glucuronate reductase (GLUCURONATE-REDUCTASE-RXN)
   aldehydo-D-glucuronate + NADPH + H+ => L-gulonate + NADP+  (cytosol)
   Genes: L_digitata_M_contig5878_2_1

3. L-Gulono-1,4-lactone lactonohydrolase (RXN-8783)
   L-gulono-1,4-lactone + H2O <=> H+ + L-gulonate  (cytosol)
   Genes: (L_digitata_M_contig19812_1_1) or (L_digitata_M_contig1674_2_1) or (L_digitata_M_contig19812_1_1 and L_digitata_M_contig155498_1_1) or (L_digitata_M_contig88380_1_1) or (L_digitata_M_contig123562_1_1) or (L_digitata_M_contig155498_1_1) or (L_digitata_M_contig105653_1_1) or (L_digitata_M_contig120977_1_1) or (L_digitata_M_contig105970_1_1) or (L_digitata_M_contig99135_1_1) or (L_digitata_M_contig144701_2_1)

Genes: L_digitata_M_contig5878_2_1, L_digitata_M_contig29775_2_1, L_digitata_M_contig2470_2_1, L_digitata_M_contig19812_1_1, L_digitata_M_contig1674_2_1, L_digitata_M_contig155498_1_1, L_digitata_M_contig88380_1_1, L_digitata_M_contig123562_1_1, L_digitata_M_contig105653_1_1, L_digitata_M_contig120977_1_1, L_digitata_M_contig105970_1_1, L_digitata_M_contig99135_1_1, L_digitata_M_contig144701_2_1